One subsystem of EMBL GEMs Acidithiobacillus thiooxidans ATCC 19377, a genome-scale metabolic model of Acidithiobacillus thiooxidans ATCC 19377: 25 reactions and 23 genes.
The model file names no subsystems; reactions are grouped by the subsystem or pathway that their identifiers have in BiGG, VMH, KEGG or MetaCyc, so a group may be only a fragment of its pathway.

1. Adenylosuccinate synthase, EC 6.3.4.4
   L-Aspartate + GTP + IMP -> N6-(1,2-Dicarboxyethyl)-AMP + GDP + 2 H+ + Phosphate  (cytosol)
   Genes: WP_010636777.1

2. Adenylsuccinate lyase, EC 4.3.2.2
   N6-(1,2-Dicarboxyethyl)-AMP <-> AMP + Fumarate  (cytosol)
   Genes: WP_010640386.1

3. Adenylosuccinate lyase, EC 4.3.2.2
   (S)-2-[5-Amino-1-(5-phospho-D-ribosyl)imidazole-4-carboxamido]succinate <-> 5-Amino-1-(5-Phospho-D-ribosyl)imidazole-4-carboxamide + Fumarate  (cytosol)
   Genes: WP_010640386.1

4. Phosphoribosylaminoimidazolecarboxamide formyltransferase, EC 2.1.2.3
   10-Formyltetrahydrofolate + 5-Amino-1-(5-Phospho-D-ribosyl)imidazole-4-carboxamide <-> 5-Formamido-1-(5-phospho-D-ribosyl)imidazole-4-carboxamide + 5,6,7,8-Tetrahydrofolate  (cytosol)
   Genes: WP_010642309.1

5. IMP cyclohydrolase, EC 3.5.4.10
   H2O + IMP <-> 5-Formamido-1-(5-phospho-D-ribosyl)imidazole-4-carboxamide  (cytosol)
   Genes: WP_010642309.1

6. Phosphoribosylglycinamide formyltransferase, EC 2.1.2.2
   10-Formyltetrahydrofolate + N1-(5-Phospho-D-ribosyl)glycinamide <-> N2-Formyl-N1-(5-phospho-D-ribosyl)glycinamide + H+ + 5,6,7,8-Tetrahydrofolate  (cytosol)
   Genes: WP_010639157.1

7. Phosphoribosylformylglycinamidine synthase, EC 6.3.5.3
   ATP + N2-Formyl-N1-(5-phospho-D-ribosyl)glycinamide + L-Glutamine + H2O -> ADP + 2-(Formamido)-N1-(5-phospho-D-ribosyl)acetamidine + L-Glutamate + H+ + Phosphate  (cytosol)
   Genes: WP_010640389.1

8. Phosphoribosylaminoimidazole synthase, EC 6.3.3.1
   ATP + 2-(Formamido)-N1-(5-phospho-D-ribosyl)acetamidine -> ADP + 5-amino-1-(5-phospho-D-ribosyl)imidazole + 2 H+ + Phosphate  (cytosol)
   Genes: WP_010639156.1

9. Phosphoribosylaminoimidazole carboxylase, EC 6.3.4.18
   5-amino-1-(5-phospho-D-ribosyl)imidazole + ATP + Bicarbonate -> 5-phosphoribosyl-5-carboxyaminoimidazole + ADP + H+ + Phosphate  (cytosol)
   Genes: WP_010641339.1

10. Phosphoribosylaminoimidazole carboxylase (mutase rxn), EC 5.4.99.18
   5-amino-1-(5-phospho-D-ribosyl)imidazole-4-carboxylate <-> 5-phosphoribosyl-5-carboxyaminoimidazole  (cytosol)
   Genes: WP_010641336.1

11. Aspartate carbamoyltransferase, EC 2.1.3.2
   L-Aspartate + Carbamoyl phosphate -> N-Carbamoyl-L-aspartate + H+ + Phosphate  (cytosol)
   Genes: WP_010640682.1

12. Dihydroorotase, EC 3.5.2.3
   (S)-Dihydroorotate + H2O <-> N-Carbamoyl-L-aspartate + H+  (cytosol)
   Genes: WP_010640075.1 or WP_010640680.1

13. CTP synthase (glutamine), EC 6.3.4.2
   ATP + L-Glutamine + H2O + UTP -> ADP + CTP + L-Glutamate + 2 H+ + Phosphate  (cytosol)
   Genes: WP_010642203.1

14. Dihydoorotic acid dehydrogenase (quinone8)
   (S)-Dihydroorotate + Ubiquinone-8 -> Orotate + Ubiquinol-8  (cytosol)
   Genes: WP_010642316.1

15. Orotate phosphoribosyltransferase, EC 2.4.2.10
   Orotidine 5'-phosphate + Diphosphate <-> Orotate + 5-Phospho-alpha-D-ribose 1-diphosphate  (cytosol)
   Genes: pyrE

16. Glutamine phosphoribosyldiphosphate amidotransferase, EC 2.4.2.14
   L-Glutamine + H2O + 5-Phospho-alpha-D-ribose 1-diphosphate -> L-Glutamate + Diphosphate + 5-Phospho-beta-D-ribosylamine  (cytosol)
   Genes: WP_010642079.1

17. Phosphoribosylglycinamide synthase, EC 6.3.4.13
   ATP + Glycine + 5-Phospho-beta-D-ribosylamine <-> ADP + N1-(5-Phospho-D-ribosyl)glycinamide + H+ + Phosphate  (cytosol)
   Genes: WP_010638667.1 or WP_010642310.1

18. GAR transformylase-T, EC 2.1.2.-
   ATP + Formate + N1-(5-Phospho-D-ribosyl)glycinamide -> ADP + N2-Formyl-N1-(5-phospho-D-ribosyl)glycinamide + H+ + Phosphate  (cytosol)
   Genes: WP_029316011.1

19. Dihydroorotic acid (menaquinone-8)
   (S)-Dihydroorotate + Menaquinone 8 -> Menaquinol 8 + Orotate  (cytosol)
   Genes: WP_010642316.1

20. Dihydoorotic acid dehydrogenase  irreversible, EC 1.3.99.11
   (S)-Dihydroorotate + O2 -> Hydrogen peroxide + Orotate  (cytosol)
   Genes: WP_010642316.1

21. IMP dehydrogenase, EC 1.1.1.205
   H2O + IMP + NAD+ -> H+ + NADH + Xanthosine 5'-phosphate  (cytosol)
   Genes: WP_010640046.1

22. GMP synthase, EC 6.3.5.2
   ATP + Ammonium + Xanthosine 5'-phosphate -> AMP + GMP + 2 H+ + Diphosphate  (cytosol)
   Genes: WP_010640045.1 or WP_010642915.1

23. GMP synthase, EC 6.3.5.2
   ATP + L-Glutamine + H2O + Xanthosine 5'-phosphate -> AMP + L-Glutamate + GMP + 2 H+ + Diphosphate  (cytosol)
   Genes: WP_010640045.1 or WP_010642915.1

24. Orotidine-5'-phosphate decarboxylase, EC 4.1.1.23
   H+ + Orotidine 5'-phosphate -> CO2 + UMP  (cytosol)
   Genes: WP_010638109.1

25. Phosphoribosylaminoimidazolesuccinocarboxamide synthase, EC 6.3.2.6
   5-amino-1-(5-phospho-D-ribosyl)imidazole-4-carboxylate + L-Aspartate + ATP -> (S)-2-[5-Amino-1-(5-phospho-D-ribosyl)imidazole-4-carboxamido]succinate + ADP + H+ + Phosphate  (cytosol)
   Genes: WP_010640388.1

Genes: WP_010640386.1, WP_010636777.1, WP_010642309.1, WP_010641339.1, WP_010641336.1, WP_010640682.1, WP_010642203.1, WP_010642316.1, WP_010640075.1, WP_010640680.1, WP_010639157.1, WP_029316011.1, WP_010642079.1, WP_010640045.1, WP_010642915.1, WP_010640046.1, WP_010638109.1, pyrE, WP_010638667.1, WP_010642310.1, WP_010639156.1, WP_010640388.1, WP_010640389.1

Subsystem: Purine and Pyrimidine Biosynthesis